Pathway: Protein processing in endoplasmic reticulum - Candidatus Bathyarchaeota archaeon BA2
KEGG pathway barb04141
Organism: Candidatus Bathyarchaeota archaeon BA2 (Prokaryotes > Archaea > Bathyarchaeota > unclassified Bathyarchaeota)
Projected from a reference pathway through KEGG orthologs, so not all of it need apply to this organism.
Only part of this genome's gene assignments is listed here.
Class: Genetic Information Processing > Folding, sorting and degradation

## Genes
* eif2a (AOA66_0639): translation initiation factor 2 subunit 1 [K03237]
* AOA66_0636: dolichyl-diphosphooligosaccharide---protein glycosyltransferase [K07151; EC 2.4.99.18]
* AOA66_0696: protein transport protein SEC61 subunit gamma and related proteins [K07342]
* AOA66_1261: protein transport protein SEC61 subunit alpha [K10956]
* vat_2 (AOA66_0795): transitional endoplasmic reticulum ATPase [K13525]
* vat_3 (AOA66_1367): transitional endoplasmic reticulum ATPase [K13525]
* AOA66_0791: Hsp20/alpha crystallin family protein [K13993]
